Tricarboxylic acid cycle in Fonsecaea erecta

Class: Carbohydrate metabolism. Proteins placed by automatic annotation (unreviewed entries).

Sub-pathway: succinate from succinyl-CoA (ligase route)
Step 1 of 1: succinate--CoA ligase (ADP-forming) (EC 6.2.1.5). Genes: AYL99_07174 (A0A178ZE52), AYL99_05170 (A0A178ZK43)
  succinate + ATP + CoA = succinyl-CoA + ADP + phosphate [RHEA:17661]

Sub-pathway: fumarate from succinate (eukaryal route)
Step 1 of 1: succinate dehydrogenase (EC 1.3.5.1). Genes: AYL99_10579 (A0A178Z551), AYL99_03068 (A0A178ZWP0), AYL99_01697 (A0A179A3J7)
  a quinone + succinate = fumarate + a quinol [RHEA:40523]
